Protein modification > targeting peptide maturation > mitochondrion > MPP mitochondrial signal peptidase heterodimer
Chara braunii, MapMan bin assignment (PLAZA 5.0)

Identifier: 18.11.2.2
Parent bin: Protein modification > targeting peptide maturation > mitochondrion
Child terms with annotated genes: Protein modification > targeting peptide maturation > mitochondrion > MPP mitochondrial signal peptidase heterodimer > subunit alpha (1); Protein modification > targeting peptide maturation > mitochondrion > MPP mitochondrial signal peptidase heterodimer > subunit beta (1)

Protein modification > targeting peptide maturation > mitochondrion > MPP mitochondrial signal peptidase heterodimer > subunit alpha (1):
CBR_g39080

Protein modification > targeting peptide maturation > mitochondrion > MPP mitochondrial signal peptidase heterodimer > subunit beta (1):
CBR_g22269
